Phospholipid biosynthesis in Roseobacter litoralis Och 149

Genome GCF_000154785.2 (Alphaproteobacteria); 6 of 8 orthologous groups present.

- PlsB, Glycerol-3-phosphate O-acyltransferase (COG2937; EC 2.3.1.15): RLO149_RS14940 (WP_044025688.1, 456 aa)
  sn-glycerol 3-phosphate + an acyl-CoA = a 1-acyl-sn-glycero-3-phosphate + CoA
- PlsC, 1-acyl-sn-glycerol-3-phosphate acyltransferase (COG0204; EC 2.3.1.51): RLO149_RS09270 (WP_044025281.1, 273 aa), RLO149_RS15115 (WP_013962972.1, 243 aa)
  a 1-acyl-sn-glycero-3-phosphate + an acyl-CoA = a 1,2-diacyl-sn-glycero-3-phosphate + CoA
- CdsA, CDP-diglyceride synthetase (COG0575; EC 2.7.7.41): RLO149_RS09570 (WP_044025286.1, 264 aa)
  a 1,2-diacyl-sn-glycero-3-phosphate + CTP + H(+) = a CDP-1,2-diacyl-sn-glycerol + diphosphate
- Cls, Phosphatidylserine/phosphatidylglycerophosphate/cardiolipin synthase (COG1502; EC 2.7.8.8): RLO149_RS00490 (WP_013960078.1, 513 aa), RLO149_RS03015 (WP_013960582.1, 476 aa), RLO149_RS05360 (WP_044025221.1, 499 aa)
  a CDP-1,2-diacyl-sn-glycerol + L-serine = a 1,2-diacyl-sn-glycero-3-phospho-L-serine + CMP + H(+)
- PgsA, Phosphatidylglycerophosphate synthase (COG0558; EC 2.7.8.5): RLO149_RS01900 (WP_013960358.1, 222 aa), RLO149_RS10380 (WP_245538173.1, 209 aa)
  a CDP-1,2-diacyl-sn-glycerol + sn-glycerol 3-phosphate = a 1,2-diacyl-sn-glycero-3-phospho-(1'-sn-glycero-3'-phosphate) + CMP + H(+)
- PgpA, Phosphatidylglycerophosphatase A (COG1267; EC 3.1.3.27): RLO149_RS08685 (WP_013961707.1, 164 aa)
  a 1,2-diacyl-sn-glycero-3-phospho-(1'-sn-glycero-3'-phosphate) + H2O = a 1,2-diacyl-sn-glycero-3-phospho-(1'-sn-glycerol) + phosphate
Not found in this genome: Psd (COG0688), PgpB (COG0671)
